Cell Envelope Biosynthesis in Bartonella koehlerae C 29
Subsystem of EMBL GEMs Bartonella koehlerae C 29, a genome-scale metabolic model of Bartonella koehlerae C 29. It holds 92 reactions and 26 genes.
The model file names no subsystems; reactions are grouped by the subsystem or pathway that their identifiers have in BiGG, VMH, KEGG or MetaCyc, so a group may be only a fragment of its pathway.

1. 3-oxoacyl-[acyl-carrier-protein] reductase (n-C4:0) (3OAR40), EC 1.1.1.100
   Acetoacetyl-ACP + H+ + NADPH <-> (3R)-3-Hydroxyacyl-[acyl-carrier protein] + NADP+  (cytosol)
   Genes: WP_034458884.1 or WP_034458906.1

2. 3-hydroxyacyl-[acyl-carrier-protein] dehydratase (n-C4:0) (3HAD40), EC 4.2.1.58
   (3R)-3-Hydroxyacyl-[acyl-carrier protein] -> But-2-enoyl-[acyl-carrier protein] + H2O  (cytosol)
   Genes: WP_034458303.1 or WP_034459077.1

3. Enoyl-[acyl-carrier-protein] reductase (NADH) (n-C4:0) (EAR40x), EC 2.3.1.-
   But-2-enoyl-[acyl-carrier protein] + H+ + NADH -> Butyryl-ACP (n-C4:0ACP) + NAD+  (cytosol)
   Genes: WP_034458300.1

4. 3-oxoacyl-[acyl-carrier-protein] synthase (n-C6:0) (3OAS60), EC 2.3.1.86
   Butyryl-ACP (n-C4:0ACP) + H+ + Malonyl-[acyl-carrier protein] -> 3-Oxohexanoyl-[acyl-carrier protein] + Acyl carrier protein + CO2  (cytosol)
   Genes: WP_034458301.1 or WP_034458909.1 or WP_034459171.1 or WP_034459204.1

5. 3-oxoacyl-[acyl-carrier-protein] reductase (n-C6:0) (3OAR60), EC 2.3.1.86
   3-Oxohexanoyl-[acyl-carrier protein] + H+ + NADPH <-> (R)-3-Hydroxyhexanoyl-[acyl-carrier protein] + NADP+  (cytosol)
   Genes: WP_034458884.1 or WP_034458906.1

6. 3-hydroxyacyl-[acyl-carrier-protein] dehydratase (n-C6:0) (3HAD60), EC 4.2.1.59
   (R)-3-Hydroxyhexanoyl-[acyl-carrier protein] -> H2O + Trans-Hex-2-enoyl-[acyl-carrier protein]  (cytosol)
   Genes: WP_034458303.1 or WP_034459077.1

7. Enoyl-[acyl-carrier-protein] reductase (NADH) (n-C6:0) (EAR60x), EC 2.3.1.-
   H+ + NADH + Trans-Hex-2-enoyl-[acyl-carrier protein] -> Hexanoyl-ACP (n-C6:0ACP) + NAD+  (cytosol)
   Genes: WP_034458300.1

8. 3-oxoacyl-[acyl-carrier-protein] synthase (n-C8:0) (3OAS80), EC 2.3.1.86
   H+ + Hexanoyl-ACP (n-C6:0ACP) + Malonyl-[acyl-carrier protein] -> 3-Oxooctanoyl-[acyl-carrier protein] + Acyl carrier protein + CO2  (cytosol)
   Genes: WP_034458301.1 or WP_034458909.1 or WP_034459171.1 or WP_034459204.1

9. 3-oxoacyl-[acyl-carrier-protein] reductase (n-C8:0) (3OAR80), EC 2.3.1.86
   3-Oxooctanoyl-[acyl-carrier protein] + H+ + NADPH <-> (R)-3-Hydroxyoctanoyl-[acyl-carrier protein] + NADP+  (cytosol)
   Genes: WP_034458884.1 or WP_034458906.1

10. 3-hydroxyacyl-[acyl-carrier-protein] dehydratase (n-C8:0) (3HAD80), EC 4.2.1.59
   (R)-3-Hydroxyoctanoyl-[acyl-carrier protein] -> H2O + Trans-Oct-2-enoyl-[acyl-carrier protein]  (cytosol)
   Genes: WP_034458303.1 or WP_034459077.1

11. Enoyl-[acyl-carrier-protein] reductase (NADH) (n-C8:0) (EAR80x), EC 2.3.1.-
   H+ + NADH + Trans-Oct-2-enoyl-[acyl-carrier protein] -> NAD+ + Octanoyl-ACP (n-C8:0ACP)  (cytosol)
   Genes: WP_034458300.1

12. 3-oxoacyl-[acyl-carrier-protein] synthase (n-C10:0) (3OAS100), EC 2.3.1.86
   H+ + Malonyl-[acyl-carrier protein] + Octanoyl-ACP (n-C8:0ACP) -> 3-Oxodecanoyl-[acyl-carrier protein] + Acyl carrier protein + CO2  (cytosol)
   Genes: WP_034458301.1 or WP_034458909.1 or WP_034459171.1 or WP_034459204.1

13. 3-oxoacyl-[acyl-carrier-protein] reductase (n-C10:0) (3OAR100), EC 2.3.1.86
   3-Oxodecanoyl-[acyl-carrier protein] + H+ + NADPH <-> (R)-3-Hydroxydecanoyl-[acyl-carrier protein] + NADP+  (cytosol)
   Genes: WP_034458884.1 or WP_034458906.1

14. 3-hydroxyacyl-[acyl-carrier-protein] dehydratase (n-C10:0) (3HAD100), EC 4.2.1.59
   (R)-3-Hydroxydecanoyl-[acyl-carrier protein] -> H2O + Trans-Dec-2-enoyl-[acyl-carrier protein]  (cytosol)
   Genes: WP_034458303.1 or WP_034459077.1

15. Enoyl-[acyl-carrier-protein] reductase (NADH) (n-C10:0) (EAR100x), EC 2.3.1.-
   H+ + NADH + Trans-Dec-2-enoyl-[acyl-carrier protein] -> Decanoyl-ACP (n-C10:0ACP) + NAD+  (cytosol)
   Genes: WP_034458300.1

16. 3-oxoacyl-[acyl-carrier-protein] synthase (n-C12:0) (3OAS120), EC 2.3.1.86
   Decanoyl-ACP (n-C10:0ACP) + H+ + Malonyl-[acyl-carrier protein] -> 3-Oxododecanoyl-[acyl-carrier protein] + Acyl carrier protein + CO2  (cytosol)
   Genes: WP_034458301.1 or WP_034458909.1 or WP_034459171.1 or WP_034459204.1

17. 3-oxoacyl-[acyl-carrier-protein] reductase (n-C12:0) (3OAR120), EC 2.3.1.86
   3-Oxododecanoyl-[acyl-carrier protein] + H+ + NADPH <-> (R)-3-Hydroxydodecanoyl-[acyl-carrier protein] + NADP+  (cytosol)
   Genes: WP_034458884.1 or WP_034458906.1

18. 3-hydroxyacyl-[acyl-carrier-protein] dehydratase (n-C12:0) (3HAD120), EC 4.2.1.59
   (R)-3-Hydroxydodecanoyl-[acyl-carrier protein] -> H2O + Trans-Dodec-2-enoyl-[acyl-carrier protein]  (cytosol)
   Genes: WP_034458303.1 or WP_034459077.1

19. Enoyl-[acyl-carrier-protein] reductase (NADH) (n-C12:0) (EAR120x), EC 2.3.1.-
   H+ + NADH + Trans-Dodec-2-enoyl-[acyl-carrier protein] -> Dodecanoyl-ACP (n-C12:0ACP) + NAD+  (cytosol)
   Genes: WP_034458300.1

20. 3-oxoacyl-[acyl-carrier-protein] synthase (n-C14:0) (3OAS140), EC 2.3.1.86
   Dodecanoyl-ACP (n-C12:0ACP) + H+ + Malonyl-[acyl-carrier protein] -> 3-Oxotetradecanoyl-[acyl-carrier protein] + Acyl carrier protein + CO2  (cytosol)
   Genes: WP_034458301.1 or WP_034458909.1 or WP_034459171.1 or WP_034459204.1

21. 3-oxoacyl-[acyl-carrier-protein] reductase (n-C14:0) (3OAR140), EC 2.3.1.86
   3-Oxotetradecanoyl-[acyl-carrier protein] + H+ + NADPH <-> (R)-3-Hydroxytetradecanoyl-[acyl-carrier protein] + NADP+  (cytosol)
   Genes: WP_034458884.1 or WP_034458906.1

22. 3-hydroxyacyl-[acyl-carrier-protein] dehydratase (n-C14:0) (3HAD140), EC 4.2.1.59
   (R)-3-Hydroxytetradecanoyl-[acyl-carrier protein] -> H2O + Trans-Tetradec-2-enoyl-[acyl-carrier protein]  (cytosol)
   Genes: WP_034458303.1 or WP_034459077.1

23. Enoyl-[acyl-carrier-protein] reductase (NADH) (n-C14:0) (EAR140x), EC 2.3.1.-
   H+ + NADH + Trans-Tetradec-2-enoyl-[acyl-carrier protein] -> Myristoyl-ACP (n-C14:0ACP) + NAD+  (cytosol)
   Genes: WP_034458300.1

24. 3-oxoacyl-[acyl-carrier-protein] synthase (n-C16:0) (3OAS160), EC 2.3.1.86
   H+ + Malonyl-[acyl-carrier protein] + Myristoyl-ACP (n-C14:0ACP) -> 3-Oxohexadecanoyl-[acyl-carrier protein] + Acyl carrier protein + CO2  (cytosol)
   Genes: WP_034458301.1 or WP_034458909.1 or WP_034459171.1 or WP_034459204.1

25. 3-oxoacyl-[acyl-carrier-protein] reductase (n-C16:0) (3OAR160), EC 2.3.1.86
   3-Oxohexadecanoyl-[acyl-carrier protein] + H+ + NADPH <-> R-3-hydroxypalmitoyl-[acyl-carrier protein] + NADP+  (cytosol)
   Genes: WP_034458884.1 or WP_034458906.1

26. 3-hydroxyacyl-[acyl-carrier-protein] dehydratase (n-C16:0) (3HAD160), EC 4.2.1.59
   R-3-hydroxypalmitoyl-[acyl-carrier protein] -> H2O + Trans-Hexadec-2-enoyl-[acyl-carrier protein]  (cytosol)
   Genes: WP_034458303.1 or WP_034459077.1

27. Enoyl-[acyl-carrier-protein] reductase (NADH) (n-C16:0) (EAR160x), EC 1.3.1.9
   H+ + NADH + Trans-Hexadec-2-enoyl-[acyl-carrier protein] -> NAD+ + Palmitoyl-ACP (n-C16:0ACP)  (cytosol)
   Genes: WP_034458300.1

28. 3-oxoacyl-[acyl-carrier-protein] synthase (n-C18:0) (3OAS180), EC 2.3.1.41
   H+ + Malonyl-[acyl-carrier protein] + Palmitoyl-ACP (n-C16:0ACP) -> 3-Oxooctadecanoyl-[acyl-carrier protein] + Acyl carrier protein + CO2  (cytosol)
   Genes: WP_034458301.1 or WP_034458909.1 or WP_034459171.1 or WP_034459204.1

29. 3-oxoacyl-[acyl-carrier-protein] reductase (n-C18:0) (3OAR180), EC 1.1.1.100
   3-Oxooctadecanoyl-[acyl-carrier protein] + H+ + NADPH <-> (R)-3-Hydroxyoctadecanoyl-[acyl-carrier protein] + NADP+  (cytosol)
   Genes: WP_034458884.1 or WP_034458906.1

30. 3-hydroxyacyl-[acyl-carrier-protein] dehydratase (n-C18:0) (3HAD180), EC 4.2.1.61
   (R)-3-Hydroxyoctadecanoyl-[acyl-carrier protein] -> H2O + Trans-octadec-2-enoyl-[acyl-carrier protein]  (cytosol)
   Genes: WP_034458303.1 or WP_034459077.1

31. Enoyl-[acyl-carrier-protein] reductase (NADH) (n-C18:0) (EAR180x), EC 1.3.1.9
   H+ + NADH + Trans-octadec-2-enoyl-[acyl-carrier protein] -> NAD+ + Octadecanoyl-ACP (n-C18:0ACP)  (cytosol)
   Genes: WP_034458300.1

32. Enoyl-[acyl-carrier-protein] reductase (NADPH) (n-C18:0) (EAR180y), EC 1.3.1.10
   H+ + NADPH + Trans-octadec-2-enoyl-[acyl-carrier protein] -> NADP+ + Octadecanoyl-ACP (n-C18:0ACP)  (cytosol)
   Genes: WP_034458300.1

33. Acyl-[acyl-carrier-protein] synthetase (n-C14:0) (AACPS1), EC 6.2.1.20
   Acyl carrier protein + ATP + Tetradecanoate (n-C14:0) -> AMP + Myristoyl-ACP (n-C14:0ACP) + Diphosphate  (cytosol)

34. Acyl-[acyl-carrier-protein] synthetase  (n-C14:1) (AACPS2), EC 6.2.1.20
   Acyl carrier protein + ATP + Tetradecenoate (n-C14:1) -> AMP + Diphosphate + Cis-tetradec-7-enoyl-[acyl-carrier protein] (n-C14:1)  (cytosol)

35. 3-oxoacyl-[acyl-carrier-protein] synthase (n-C16:1) (3OAS161), EC 2.3.1.41
   H+ + Malonyl-[acyl-carrier protein] + Cis-tetradec-7-enoyl-[acyl-carrier protein] (n-C14:1) -> 3-oxo-cis-palm-9-eoyl-[acyl-carrier protein] + Acyl carrier protein + CO2  (cytosol)
   Genes: WP_034458301.1 or WP_034458909.1 or WP_034459171.1 or WP_034459204.1

36. 3-oxoacyl-[acyl-carrier-protein] reductase (n-C16:1) (3OAR161), EC 1.1.1.100
   3-oxo-cis-palm-9-eoyl-[acyl-carrier protein] + H+ + NADPH -> (R)-3-hydroxy-cis-palm-9-eoyl-[acyl-carrier protein] + NADP+  (cytosol)
   Genes: WP_034458884.1 or WP_034458906.1

37. 3-hydroxyacyl-[acyl-carrier-protein] dehydratase (n-C16:1) (3HAD161), EC 4.2.1.61
   (R)-3-hydroxy-cis-palm-9-eoyl-[acyl-carrier protein] -> H2O + Trans-3-cis-9-palmitoleoyl-[acyl-carrier protein]  (cytosol)
   Genes: WP_034458303.1 or WP_034459077.1

38. Enoyl-[acyl-carrier-protein] reductase (NADH) (n-C16:1) (EAR161x), EC 1.3.1.9
   H+ + NADH + Trans-3-cis-9-palmitoleoyl-[acyl-carrier protein] -> Cis-hexadec-9-enoyl-[acyl-carrier protein] (n-C16:1) + NAD+  (cytosol)
   Genes: WP_034458300.1

39. 3-oxoacyl-[acyl-carrier-protein] synthase (n-C18:1) (3OAS181), EC 2.3.1.179
   H+ + Cis-hexadec-9-enoyl-[acyl-carrier protein] (n-C16:1) + Malonyl-[acyl-carrier protein] -> 3-oxo-cis-vacc-11-enoyl-[acyl-carrier protein] + Acyl carrier protein + CO2  (cytosol)
   Genes: WP_034458301.1 or WP_034458909.1 or WP_034459171.1 or WP_034459204.1

40. 3-oxoacyl-[acyl-carrier-protein] reductase (n-C18:1) (3OAR181), EC 1.1.1.100
   3-oxo-cis-vacc-11-enoyl-[acyl-carrier protein] + H+ + NADPH -> (R)-3-hydroxy-cis-vacc-11-enoyl-[acyl-carrier protein] + NADP+  (cytosol)
   Genes: WP_034458884.1 or WP_034458906.1

41. 3-hydroxyacyl-[acyl-carrier-protein] dehydratase (n-C18:1) (3HAD181), EC 4.2.1.61
   (R)-3-hydroxy-cis-vacc-11-enoyl-[acyl-carrier protein] -> H2O + Trans-3-cis-11-vacceoyl-[acyl-carrier protein]  (cytosol)
   Genes: WP_034458303.1 or WP_034459077.1

42. Enoyl-[acyl-carrier-protein] reductase (NADH) (n-C18:1) (EAR181x), EC 1.3.1.9
   H+ + NADH + Trans-3-cis-11-vacceoyl-[acyl-carrier protein] -> NAD+ + Cis-octadec-11-enoyl-[acyl-carrier protein] (n-C18:1)  (cytosol)
   Genes: WP_034458300.1

43. Enoyl-[acyl-carrier-protein] reductase (NADPH) (n-C18:1) (EAR181y), EC 1.3.1.10
   H+ + NADPH + Trans-3-cis-11-vacceoyl-[acyl-carrier protein] -> NADP+ + Cis-octadec-11-enoyl-[acyl-carrier protein] (n-C18:1)  (cytosol)
   Genes: WP_034458300.1

44. Acyl-[acyl-carrier-protein] synthetase  (n-C16:0) (AACPS3), EC 6.2.1.20
   Acyl carrier protein + ATP + Hexadecanoate (n-C16:0) -> AMP + Palmitoyl-ACP (n-C16:0ACP) + Diphosphate  (cytosol)

45. Acyl-[acyl-carrier-protein] synthetase  (n-C12:0) (AACPS7), EC 6.2.1.
   Acyl carrier protein + ATP + Dodecanoate (n-C12:0) -> AMP + Dodecanoyl-ACP (n-C12:0ACP) + Diphosphate  (cytosol)

46. Enoyl-[acyl-carrier-protein] reductase (NADPH) (n-C16:1) (EAR161y), EC 1.3.1.10
   H+ + NADPH + Trans-3-cis-9-palmitoleoyl-[acyl-carrier protein] -> Cis-hexadec-9-enoyl-[acyl-carrier protein] (n-C16:1) + NADP+  (cytosol)
   Genes: WP_034458300.1

47. Enoyl-[acyl-carrier-protein] reductase (NADPH) (n-C16:0) (EAR160y), EC 1.3.1.10
   H+ + NADPH + Trans-Hexadec-2-enoyl-[acyl-carrier protein] -> NADP+ + Palmitoyl-ACP (n-C16:0ACP)  (cytosol)
   Genes: WP_034458300.1

48. Enoyl-[acyl-carrier-protein] reductase (NADPH) (n-C14:0) (EAR140y), EC 2.3.1.86
   H+ + NADPH + Trans-Tetradec-2-enoyl-[acyl-carrier protein] -> Myristoyl-ACP (n-C14:0ACP) + NADP+  (cytosol)
   Genes: WP_034458300.1

49. Enoyl-[acyl-carrier-protein] reductase (NADPH) (n-C12:0) (EAR120y), EC 2.3.1.86
   H+ + NADPH + Trans-Dodec-2-enoyl-[acyl-carrier protein] -> Dodecanoyl-ACP (n-C12:0ACP) + NADP+  (cytosol)
   Genes: WP_034458300.1

50. Enoyl-[acyl-carrier-protein] reductase (NADPH) (n-C10:0) (EAR100y), EC 2.3.1.86
   H+ + NADPH + Trans-Dec-2-enoyl-[acyl-carrier protein] -> Decanoyl-ACP (n-C10:0ACP) + NADP+  (cytosol)
   Genes: WP_034458300.1

51. Trans-2-decenoyl-ACP isomerase (T2DECAI)
   Trans-Dec-2-enoyl-[acyl-carrier protein] <-> Cis-dec-3-enoyl-[acyl-carrier protein] (n-C10:1)  (cytosol)
   Genes: WP_034458303.1 or WP_034459077.1

52. 3-oxoacyl-[acyl-carrier-protein] synthase (n-C12:1) (3OAS121), EC 2.3.1.41
   Cis-dec-3-enoyl-[acyl-carrier protein] (n-C10:1) + H+ + Malonyl-[acyl-carrier protein] -> 3-oxo-cis-dodec-5-enoyl-[acyl-carrier protein] + Acyl carrier protein + CO2  (cytosol)
   Genes: WP_034458301.1 or WP_034458909.1 or WP_034459171.1 or WP_034459204.1

53. 3-oxoacyl-[acyl-carrier-protein] reductase (n-C12:1) (3OAR121), EC 1.1.1.100
   3-oxo-cis-dodec-5-enoyl-[acyl-carrier protein] + H+ + NADPH -> (R)-3-hydroxy-cis-dodec-5-enoyl-[acyl-carrier protein] + NADP+  (cytosol)
   Genes: WP_034458884.1 or WP_034458906.1

54. 3-hydroxyacyl-[acyl-carrier-protein] dehydratase (n-C12:1) (3HAD121), EC 4.2.1.61
   (R)-3-hydroxy-cis-dodec-5-enoyl-[acyl-carrier protein] -> H2O + Trans-3-cis-5-dodecenoyl-[acyl-carrier protein]  (cytosol)
   Genes: WP_034458303.1 or WP_034459077.1

55. Enoyl-[acyl-carrier-protein] reductase (NADH) (n-C12:1) (EAR121x), EC 1.3.1.9
   H+ + NADH + Trans-3-cis-5-dodecenoyl-[acyl-carrier protein] -> Cis-dodec-5-enoyl-[acyl-carrier protein] (n-C12:1) + NAD+  (cytosol)
   Genes: WP_034458300.1

56. 3-oxoacyl-[acyl-carrier-protein] synthase (n-C14:1) (3OAS141), EC 2.3.1.41
   Cis-dodec-5-enoyl-[acyl-carrier protein] (n-C12:1) + H+ + Malonyl-[acyl-carrier protein] -> 3-oxo-cis-myristol-7-eoyl-[acyl-carrier protein] + Acyl carrier protein + CO2  (cytosol)
   Genes: WP_034458301.1 or WP_034458909.1 or WP_034459171.1 or WP_034459204.1

57. 3-oxoacyl-[acyl-carrier-protein] reductase (n-C14:1) (3OAR141), EC 1.1.1.100
   3-oxo-cis-myristol-7-eoyl-[acyl-carrier protein] + H+ + NADPH -> (R)-3-hydroxy-cis-myristol-7-eoyl-[acyl-carrier protein] + NADP+  (cytosol)
   Genes: WP_034458884.1 or WP_034458906.1

58. 3-hydroxyacyl-[acyl-carrier-protein] dehydratase (n-C14:1) (3HAD141), EC 4.2.1.61
   (R)-3-hydroxy-cis-myristol-7-eoyl-[acyl-carrier protein] -> H2O + Trans-3-cis-7-myristoleoyl-[acyl-carrier protein]  (cytosol)
   Genes: WP_034458303.1 or WP_034459077.1

59. Enoyl-[acyl-carrier-protein] reductase (NADH) (n-C14:1) (EAR141x), EC 1.3.1.9
   H+ + NADH + Trans-3-cis-7-myristoleoyl-[acyl-carrier protein] -> NAD+ + Cis-tetradec-7-enoyl-[acyl-carrier protein] (n-C14:1)  (cytosol)
   Genes: WP_034458300.1

60. Enoyl-[acyl-carrier-protein] reductase (NADPH) (n-C14:1) (EAR141y), EC 1.3.1.10
   H+ + NADPH + Trans-3-cis-7-myristoleoyl-[acyl-carrier protein] -> NADP+ + Cis-tetradec-7-enoyl-[acyl-carrier protein] (n-C14:1)  (cytosol)
   Genes: WP_034458300.1

61. Enoyl-[acyl-carrier-protein] reductase (NADPH) (n-C12:1) (EAR121y), EC 1.3.1.10
   H+ + NADPH + Trans-3-cis-5-dodecenoyl-[acyl-carrier protein] -> Cis-dodec-5-enoyl-[acyl-carrier protein] (n-C12:1) + NADP+  (cytosol)
   Genes: WP_034458300.1

62. Enoyl-[acyl-carrier-protein] reductase (NADPH) (n-C8:0) (EAR80y), EC 2.3.1.86
   H+ + NADPH + Trans-Oct-2-enoyl-[acyl-carrier protein] -> NADP+ + Octanoyl-ACP (n-C8:0ACP)  (cytosol)
   Genes: WP_034458300.1

63. Enoyl-[acyl-carrier-protein] reductase (NADPH) (n-C6:0) (EAR60y), EC 2.3.1.86
   H+ + NADPH + Trans-Hex-2-enoyl-[acyl-carrier protein] -> Hexanoyl-ACP (n-C6:0ACP) + NADP+  (cytosol)
   Genes: WP_034458300.1

64. Enoyl-[acyl-carrier-protein] reductase (NADPH) (n-C4:0) (EAR40y), EC 2.3.1.86
   But-2-enoyl-[acyl-carrier protein] + H+ + NADPH -> Butyryl-ACP (n-C4:0ACP) + NADP+  (cytosol)
   Genes: WP_034458300.1

65. D-alanine-D-alanine ligase (reversible) (ALAALAr), EC 6.3.2.4
   2 D-Alanine + ATP <-> ADP + D-Alanyl-D-alanine + H+ + Phosphate  (cytosol)
   Genes: WP_034459735.1

66. UDP-N-acetylmuramoyl-L-alanyl-D-glutamyl-meso-2,6-diaminopimeloyl-D-alanyl-D-alanine synthetase (UGMDDS), EC 6.3.2.10
   D-Alanyl-D-alanine + ATP + UDP-N-acetylmuramoyl-L-alanyl-D-gamma-glutamyl-meso-2,6-diaminopimelate -> ADP + H+ + Phosphate + UDP-N-acetylmuramoyl-L-alanyl-D-glutamyl-meso-2,6-diaminopimeloyl-D-alanyl-D-alanine  (cytosol)
   Genes: WP_034459748.1

67. Phospho-N-acetylmuramoyl-pentapeptide-transferase (meso-2,6-diaminopimelate) (PAPPT3), EC 2.7.8.13
   Undecaprenyl phosphate + UDP-N-acetylmuramoyl-L-alanyl-D-glutamyl-meso-2,6-diaminopimeloyl-D-alanyl-D-alanine -> Undecaprenyl-diphospho-N-acetylmuramoyl-L-alanyl-D-glutamyl-meso-2,6-diaminopimeloyl-D-alanyl-D-alanine + UMP  (cytosol)
   Genes: WP_034459746.1

68. UDP-N-acetylglucosamine-N-acetylmuramyl-(pentapeptide)pyrophosphoryl-undecaprenol N-acetylglucosamine transferase (UAGPT3), EC 2.4.1.227
   UDP-N-acetyl-D-glucosamine + Undecaprenyl-diphospho-N-acetylmuramoyl-L-alanyl-D-glutamyl-meso-2,6-diaminopimeloyl-D-alanyl-D-alanine -> H+ + Undecaprenyl-diphospho-N-acetylmuramoyl-(N-acetylglucosamine)-L-ala-D-glu-meso-2,6-diaminopimeloyl-D-ala-D-ala + UDP  (cytosol)
   Genes: WP_034459741.1

69. PBP substrate translocator (UAAGMDt)
   Undecaprenyl-diphospho-N-acetylmuramoyl-(N-acetylglucosamine)-L-ala-D-glu-meso-2,6-diaminopimeloyl-D-ala-D-ala [cytosol] <-> Undecaprenyl-diphospho-N-acetylmuramoyl-(N-acetylglucosamine)-L-ala-D-glu-meso-2,6-diaminopimeloyl-D-ala-D-ala [extracellular space]

70. Ethanolamine ammonia-lyase (ETHAAL), EC 4.3.1.7
   Ethanolamine -> Acetaldehyde + Ammonium  (cytosol)

71. Fatty-acid-CoA ligase (tetradecenoate transport via vectoral Co-A coupling) (FACOAL141t2pp)
   ATP [cytosol] + CoA [cytosol] + H+ [periplasm] + Tetradecenoate (n-C14:1) [periplasm] -> AMP [cytosol] + H+ [cytosol] + Diphosphate [cytosol] + Tetradecenoyl-CoA (n-C14:1CoA) [cytosol]

72. Fatty-acid-CoA thioesterase (tetradecenoate) (FACOAE141)
   H2O + Tetradecenoyl-CoA (n-C14:1CoA) -> CoA + H+ + Tetradecenoate (n-C14:1)  (cytosol)

73. Fatty-acid-CoA ligase (hexadecenoate transport via vectoral Co-A coupling) (FACOAL161t2pp)
   ATP [cytosol] + CoA [cytosol] + H+ [periplasm] + Hexadecenoate (n-C16:1) [periplasm] -> AMP [cytosol] + H+ [cytosol] + Hexadecenoyl-CoA (n-C16:1CoA) [cytosol] + Diphosphate [cytosol]

74. Fatty-acid-CoA thioesterase (hexadecenoate) (FACOAE161)
   H2O + Hexadecenoyl-CoA (n-C16:1CoA) -> CoA + H+ + Hexadecenoate (n-C16:1)  (cytosol)

75. Glucosamine-1-phosphate N-acetyltransferase (G1PACT), EC 2.3.1.157
   Acetyl-CoA + D-Glucosamine 1-phosphate -> N-Acetyl-D-glucosamine 1-phosphate + CoA + H+  (cytosol)
   Genes: WP_084790503.1

76. UDP-N-acetylglucosamine diphosphorylase (UAGDP), EC 2.7.7.23
   N-Acetyl-D-glucosamine 1-phosphate + H+ + UTP -> Diphosphate + UDP-N-acetyl-D-glucosamine  (cytosol)
   Genes: WP_084790503.1

77. UDP-N-acetylglucosamine 1-carboxyvinyltransferase (UAGCVT), EC 2.5.1.7
   Phosphoenolpyruvate + UDP-N-acetyl-D-glucosamine -> Phosphate + UDP-N-acetyl-3-O-(1-carboxyvinyl)-D-glucosamine  (cytosol)
   Genes: WP_034457661.1

78. UDP-N-acetylenolpyruvoylglucosamine reductase (UAPGR), EC 1.3.1.98
   H+ + NADPH + UDP-N-acetyl-3-O-(1-carboxyvinyl)-D-glucosamine -> NADP+ + UDP-N-acetylmuramate  (cytosol)
   Genes: WP_034459736.1

79. UDP-N-acetylmuramoyl-L-alanine synthetase (UAMAS), EC 6.3.2.8
   L-Alanine + ATP + UDP-N-acetylmuramate -> ADP + H+ + Phosphate + UDP-N-acetylmuramoyl-L-alanine  (cytosol)
   Genes: WP_034459739.1

80. UDP-N-acetylmuramoyl-L-alanyl-D-glutamate synthetase (UAMAGS), EC 6.3.2.9
   ATP + D-Glutamate + UDP-N-acetylmuramoyl-L-alanine -> ADP + H+ + Phosphate + UDP-N-acetylmuramoyl-L-alanyl-D-glutamate  (cytosol)
   Genes: WP_034459744.1

81. UDP-N-acetylmuramoyl-L-alanyl-D-glutamyl-meso-2,6-diaminopimelate synthetase (UAAGDS), EC 6.3.2.13
   Meso-2,6-Diaminoheptanedioate + ATP + UDP-N-acetylmuramoyl-L-alanyl-D-glutamate -> ADP + H+ + Phosphate + UDP-N-acetylmuramoyl-L-alanyl-D-gamma-glutamyl-meso-2,6-diaminopimelate  (cytosol)
   Genes: WP_034459750.1

82. UTP-glucose-1-phosphate uridylyltransferase (irreversible) (GALUi), EC 2.7.7.9
   D-Glucose 1-phosphate + H+ + UTP -> Diphosphate + UDPglucose  (cytosol)
   Genes: WP_034458386.1

83. Glutamine-fructose-6-phosphate transaminase (GF6PTA), EC 2.6.1.16
   D-Fructose 6-phosphate + L-Glutamine -> D-Glucosamine 6-phosphate + L-Glutamate  (cytosol)
   Genes: WP_034459479.1

84. Phosphoglucosamine mutase (PGAMT), EC 5.4.2.10
   D-Glucosamine 1-phosphate <-> D-Glucosamine 6-phosphate  (cytosol)
   Genes: WP_034457714.1

85. Glutamate racemase (GLUR), EC 5.1.1.3
   D-Glutamate <-> L-Glutamate  (cytosol)
   Genes: WP_034459299.1

86. Murein D,D-carboxypeptidase (murein5px4p) (periplasm) (MDDCP1ex), EC 3.4.16.4
   H2O + Two disacharide linked murein units, pentapeptide crosslinked tetrapeptide (A2pm->D-ala) (middle of chain) -> D-Alanine + Two disacharide linked murein units, tetrapeptide corsslinked tetrapeptide (A2pm->D-ala) (middle of chain)  (extracellular space)
   Genes: WP_034457999.1

87. Murein D,D-carboxypeptidase (murein5px4px4p) (periplasm) (MDDCP2ex), EC 3.4.16.4
   H2O + Three disacharide linked murein units (pentapeptide crosslinked tetrapeptide (A2pm->D-ala) tetrapeptide corsslinked tetrapeptide (A2pm->D-ala)) (middle of chain) -> D-Alanine + Three disacharide linked murein units (tetrapeptide crosslinked tetrapeptide (A2pm->D-ala) & tetrapeptide corsslinked tetrapeptide (A2pm->D-ala)) (middle of chain)  (extracellular space)
   Genes: WP_034457999.1

88. Murein D,D-carboxypeptidase (murein5p5p) (periplasm) (MDDCP3ex), EC 3.4.16.4
   H2O + Two linked disacharide pentapeptide murein units (uncrosslinked, middle of chain) -> D-Alanine + Two linked disacharide pentapeptide and tetrapeptide murein units (uncrosslinked, middle of chain)  (extracellular space)
   Genes: WP_034457999.1

89. Murein D,D-carboxypeptidase (murein5p4p) (periplasm) (MDDCP4ex), EC 3.4.16.4
   H2O + Two linked disacharide pentapeptide and tetrapeptide murein units (uncrosslinked, middle of chain) -> D-Alanine + Two linked disacharide tetrapeptide murein units (uncrosslinked, middle of chain)  (extracellular space)
   Genes: WP_034457999.1

90. Murein D,D-carboxypeptidase (murein5p3p) (periplasm) (MDDCP5ex), EC 3.4.16.4
   H2O + Two linked disacharide pentapeptide and tripeptide murein units (uncrosslinked, middle of chain) -> D-Alanine + Two linked disacharide tetrapeptide and tripeptide murein units (uncrosslinked, middle of chain)  (extracellular space)
   Genes: WP_034457999.1

91. Myo-inositol 1-phosphatase (MI1PP), EC 3.1.3.25
   H2O + 1D-myo-Inositol 1-phosphate -> Myo-Inositol + Phosphate  (cytosol)
   Genes: WP_034457755.1

92. Undecaprenyl-diphosphatase (UDCPDP)
   H2O + Undecaprenyl diphosphate -> H+ + Phosphate + Undecaprenyl phosphate  (cytosol)
   Genes: WP_034458902.1

Genes: WP_034458303.1, WP_034459077.1, WP_034458884.1, WP_034458906.1, WP_034458301.1, WP_034458909.1, WP_034459171.1, WP_034459204.1, WP_034459735.1, WP_034458300.1, WP_084790503.1, WP_034458386.1, WP_034459479.1, WP_034459299.1, WP_034457999.1, WP_034457755.1, WP_034459746.1, WP_034457714.1, WP_034459750.1, WP_034457661.1, WP_034459741.1, WP_034459744.1, WP_034459739.1, WP_034459736.1, WP_034458902.1, WP_034459748.1